# Carbon fixation pathways in prokaryotes - Neopusillimonas aestuarii
KEGG pathway pud00720
Organism: Neopusillimonas aestuarii (Prokaryotes > Bacteria > Betaproteobacteria > Neopusillimonas)
Genes are placed on KEGG's reference pathway by orthology. The organism may not use every step.
Only part of this genome's gene assignments is listed here.
Class: Metabolism > Energy metabolism

Carbon fixation is an important pathway for autotrophs living in various environments. Plants and cyanobacteria fix CO2 as organic compounds using solar energy mainly by the reductive pentose phosphate cycle (also called Calvin cycle, Calvin-Benson cycle, or Calvin-Benson-Bassham cycle). There are, at least, five additional carbon fixation pathways known to exist in autotrophic bacteria and archaea, which differ in reducing compounds, energy source, and oxygen sensitivity of enzymes. (i) The reductive citric acid cycle (Arnon-Buchanan cycle) is found in microaerophiles and anaerobes, such as green sulfur bacteria. In one complete turn of this cycle, four molecules of CO2 are fixed by the enzymes that are sensitive to oxygen, resulting in the production of one molecule of oxaloacetate, which is itself an intermediate of the cycle. (ii) The reductive acetyl-CoA pathway (Wood-Ljungdahl pathway) is found in strictly anaerobic bacteria and archaea (Proteobacteria, Planctomycetes, Spirochaetes, and Euryarchaeota), some of which are methane-forming. A bifunctional enzyme, carbon monoxide dehydrogenase/acetyl-CoA synthase, catalyzes the reactions from CO2 to CO and from CO2 to a methyl group, and then to generate acetyl-CoA. (iii) The 3-hydroxypropionate bicycle is found in some green non-sulphur bacteria of the family Chloroflexaceae. In one complete turn of this bicycle, three molecules of bicarbonate are converted into one molecule of pyruvate. In addition, this bicycle provides the secondary benefit of useful intermediates for biosynthesis: acetyl-CoA, glyoxylate, and succinyl-CoA. (iv) The hydroxypropionate-hydroxybutyrate cycle is found in aerobic Crenarchaeota, Acidianus, Metallosphaera, and Sulfolobales. Some of the intermediates and the carboxylation reactions are the same as in the 3-hydroxypropionate bicycle. One complete turn of this cycle generates two molecules of acetyl-CoA, one of which is reutilized in the the cycle and the other is removed for cell material biosynthesis. (v) The dicarboxylate-hydroxybutyrate cycle was named after its intermediates: succinate (a kind of dicarboxylate) and hydroxybutyrate. This cycle has been found only in Ignicoccus hospitals, a strictly anaerobic hyperthermophilic archaea. Recent genome study suggests that this cycle may exist in Desulfurococcales (to which Ignicoccus belongs) and Thermoproteales (a taxon close to the origin of archaea). The first half of the cycle, from acetyl-CoA to succinate-CoA, corresponds to the reductive citric acid cycle and the latter half of the cycle, from succinate-CoA to two molecules of acetyl-CoA, corresponds to the hydroxypropionate-hydroxybutyrate cycle.

Phosphate acetyltransferase-acetate kinase pathway, acetyl-CoA => acetate (module M00579, complete in this genome):
(1) Acetyl-CoA <=> Acetyl phosphate. Acetyl-CoA + Orthophosphate <=> CoA + Acetyl phosphate (R00230, EC 2.3.1.8). Catalysed by phosphate acetyltransferase: G9Q38_08345.
(2) Acetyl phosphate <=> Acetate. ATP + Acetate <=> ADP + Acetyl phosphate (R00315, EC 2.7.2.1). Catalysed by acetate kinase: G9Q38_08350.

Reductive citrate cycle (Arnon-Buchanan cycle) (module M00173, partly present):
(1) Acetyl-CoA => Pyruvate. Reaction R01196 or R10866.
(2) Pyruvate => Phosphoenolpyruvate. ATP + Pyruvate + H2O <=> AMP + Phosphoenolpyruvate + Orthophosphate (R00199, EC 2.7.9.2). Catalysed by pyruvate, water dikinase: G9Q38_02870, G9Q38_02875, ppsA (G9Q38_11320).
(3) Phosphoenolpyruvate => Oxaloacetate. Orthophosphate + Oxaloacetate <=> H2O + Phosphoenolpyruvate + CO2 (R00345, EC 4.1.1.31). Catalysed by phosphoenolpyruvate carboxylase: ppc (G9Q38_14970).
(4) Oxaloacetate => (S)-Malate. (S)-Malate + NAD+ <=> Oxaloacetate + NADH + H+ (R00342, EC 1.1.1.37). Catalysed by malate dehydrogenase: G9Q38_13005.
(5) (S)-Malate <=> Fumarate. (S)-Malate <=> Fumarate + H2O (R01082, EC 4.2.1.2). Catalysed by fumarate hydratase, class I: G9Q38_13790; fumarate hydratase, class II: fumC (G9Q38_11405).
(6) Fumarate <=> Succinate. Quinone + Succinate <=> Hydroquinone + Fumarate (R02164, EC 1.3.5.1). Catalysed by succinate dehydrogenase flavoprotein subunit: G9Q38_01750, G9Q38_12985; succinate dehydrogenase iron-sulfur subunit: G9Q38_01745, G9Q38_12980; succinate dehydrogenase cytochrome b subunit: sdhC (G9Q38_12995); succinate dehydrogenase membrane anchor subunit: sdhD (G9Q38_12990).
(7) Succinate => Succinyl-CoA. ATP + Succinate + CoA <=> ADP + Orthophosphate + Succinyl-CoA (R00405, EC 6.2.1.5). Catalysed by succinyl-CoA synthetase alpha subunit: sucD (G9Q38_11900); succinyl-CoA synthetase beta subunit: sucC (G9Q38_11905).
(8) Succinyl-CoA => 2-Oxoglutarate. Reaction R01197.
(9) 2-Oxoglutarate => Isocitrate. Isocitrate + NADP+ <=> 2-Oxoglutarate + CO2 + NADPH + H+ (R00267, EC 1.1.1.42). Catalysed by isocitrate dehydrogenase: icd (G9Q38_07505), G9Q38_07510.
(10) Isocitrate => cis-Aconitate. Isocitrate <=> cis-Aconitate + H2O (R01900, EC 4.2.1.3). Catalysed by aconitate hydratase: G9Q38_15165; aconitate hydratase 2 / 2-methylisocitrate dehydratase: acnB (G9Q38_13025).
(11) cis-Aconitate => Citrate. Citrate <=> cis-Aconitate + H2O (R01325, EC 4.2.1.3). Catalysed by aconitate hydratase: G9Q38_15165; aconitate hydratase 2 / 2-methylisocitrate dehydratase: acnB.
(12) Citrate => (3S)-Citryl-CoA. Reaction R01322.
(13) (3S)-Citryl-CoA => Oxaloacetate + Acetyl-CoA. Reaction R00354.

Further reactions:
Acetyl-CoA => Malonyl-CoA. ATP + Acetyl-CoA + HCO3- <=> ADP + Orthophosphate + Malonyl-CoA (R00742, EC 6.4.1.2). Catalysed by acetyl-CoA carboxylase, biotin carboxylase subunit: G9Q38_00765, accC (G9Q38_06040); acetyl-CoA carboxylase carboxyl transferase subunit alpha: G9Q38_13275; acetyl-CoA carboxylase carboxyl transferase subunit beta: G9Q38_08000.
Acetoacetyl-CoA => Acetyl-CoA. 2 Acetyl-CoA <=> CoA + Acetoacetyl-CoA (R00238, EC 2.3.1.9). Catalysed by acetyl-CoA C-acetyltransferase: G9Q38_02840, G9Q38_07675.
10-Formyltetrahydrofolate => 5,10-Methenyltetrahydrofolate. 5,10-Methenyltetrahydrofolate + H2O <=> 10-Formyltetrahydrofolate + H+ (R01655, EC 3.5.4.9). Catalysed by methylenetetrahydrofolate dehydrogenase (NADP+) / methenyltetrahydrofolate cyclohydrolase: folD (G9Q38_11065).
5,10-Methenyltetrahydrofolate => 5,10-Methylenetetrahydrofolate. 5,10-Methylenetetrahydrofolate + NADP+ <=> 5,10-Methenyltetrahydrofolate + NADPH (R01220, EC 1.5.1.5). Catalysed by methylenetetrahydrofolate dehydrogenase (NADP+) / methenyltetrahydrofolate cyclohydrolase: folD.
5,10-Methylenetetrahydrofolate => 5-Methyltetrahydrofolate. 5-Methyltetrahydrofolate + NAD+ <=> 5,10-Methylenetetrahydrofolate + NADH + H+ (R07168, EC 1.5.1.54). Catalysed by methylenetetrahydrofolate reductase (NADH): metF (G9Q38_05120).
Acetate => Acetyl-CoA. ATP + Acetate + CoA <=> AMP + Diphosphate + Acetyl-CoA (R00235, EC 6.2.1.1). Catalysed by acetyl-CoA synthetase: acs (G9Q38_08180), G9Q38_08235.

Modules complete in this genome:
Phosphate acetyltransferase-acetate kinase pathway, acetyl-CoA => acetate (M00579)
